Organism: Oryza sativa Japonica Group
Source: MapMan bin assignment (MapMan store resource 541)

Genes assigned to this bin (3):
- LOC4340016 (probable lysophospholipase BODYGUARD 3)
- LOC4344329 (probable lysophospholipase BODYGUARD 4)
- LOC4349215 (probable lysophospholipase BODYGUARD 3)

MapMan bin: Cell wall organisation > cutin and suberin > cutin polyester biosynthesis > lysophospholipase (BDG)
Identifier: 21.9.5.1
Parent bin: Cell wall organisation > cutin and suberin > cutin polyester biosynthesis
